Receptor: K4BM20
Organism: Solanum lycopersicum

Ligands in cell-cell communication lists:
1. K4CC92: listed by PlantPhoneDB; from orthologs